RNA processing > pre-mRNA splicing > U1/U2/U4/U5-associated Sm accessory ribonucleoprotein complex > component Sm-F
Erigeron canadensis, MapMan bin assignment (PLAZA 5.0)

Identifier: 16.2.2.6
Parent bin: RNA processing > pre-mRNA splicing > U1/U2/U4/U5-associated Sm accessory ribonucleoprotein complex

Genes assigned to this bin (2):
- ECA236G1467
- ECA238G1049
